# Solute transport > porins > outer membrane porin (OEP23)

Organism: Marchantia polymorpha
Source: MapMan bin assignment (PLAZA 5.0)

Genes assigned to this bin (1):
- Mapoly0027s0184

Identifier: 24.4.3
Parent bin: Solute transport > porins
